Cell cycle organisation > organelle division > plastid division > thylakoid integrity regulatory factor (FZL)
Oryza brachyantha, MapMan bin assignment (PLAZA 5.0)

Identifier: 13.6.1.7
Parent bin: Cell cycle organisation > organelle division > plastid division

Genes assigned to this bin (1):
- OB05G23070
